Nutrient uptake > nitrogen assimilation > nitrate uptake system > nitrate transceptor (NRT1.1)
Fragaria vesca, MapMan bin assignment (PLAZA 5.0)

Identifier: 25.1.2.1
Parent bin: Nutrient uptake > nitrogen assimilation > nitrate uptake system

Genes assigned to this bin (1):
- FvH4_5g00150
